alpha-Linolenic acid metabolism - Aliarcobacter cryaerophilus
KEGG pathway acre00592
Organism: Aliarcobacter cryaerophilus (Prokaryotes > Bacteria > Campylobacterota > Aliarcobacter)
Projected from a reference pathway through KEGG orthologs, so not all of it need apply to this organism.
Class: Metabolism > Lipid metabolism

## Reactions
- Phosphatidylcholine => (9Z,12Z,15Z)-Octadecatrienoic acid. Phosphatidylcholine + H2O <=> 1-Acyl-sn-glycero-3-phosphocholine + (9Z,12Z,15Z)-Octadecatrienoic acid (R07859, EC 3.1.1.4). Catalysed by phospholipase A1/A2: pldA (ACRYA_1079).
- Phosphatidylcholine => (9Z,12Z,15Z)-Octadecatrienoic acid. Phosphatidylcholine + H2O <=> 2-Acyl-sn-glycero-3-phosphocholine + (9Z,12Z,15Z)-Octadecatrienoic acid (R07860, EC 3.1.1.32). Catalysed by phospholipase A1/A2: pldA.
